L-histidine biosynthesis in Aeromonas simiae

Class: Amino-acid biosynthesis. Proteins placed by automatic annotation (unreviewed entries).

Sub-pathway: L-histidine from 5-phospho-alpha-D-ribose 1-diphosphate
Step 1 of 9: ATP phosphoribosyltransferase (EC 2.4.2.17). Genes: hisG (FE240_10490, A0A5J6WXM5)
  1-(5-phospho-beta-D-ribosyl)-ATP + diphosphate = 5-phospho-alpha-D-ribose 1-diphosphate + ATP [RHEA:18473]
Step 3 of 9: phosphoribosyl-AMP cyclohydrolase (EC 3.5.4.19); phosphoribosyl-ATP diphosphatase (EC 3.6.1.31). Genes: hisI (FE240_10525, A0A5J6WXY2)
  1-(5-phospho-beta-D-ribosyl)-5'-AMP + H2O = 1-(5-phospho-beta-D-ribosyl)-5-[(5-phospho-beta-D-ribosylamino)methylideneamino]imidazole-4-carboxamide [RHEA:20049]
  1-(5-phospho-beta-D-ribosyl)-ATP + H2O = 1-(5-phospho-beta-D-ribosyl)-5'-AMP + diphosphate + H(+) [RHEA:22828]
Step 4 of 9: 1-(5-phosphoribosyl)-5-[(5-phosphoribosylamino)methylideneamino]imidazole-4-carboxamide isomerase (EC 5.3.1.16). Genes: hisA (FE240_10515, A0A5J6WVA8)
  1-(5-phospho-beta-D-ribosyl)-5-[(5-phospho-beta-D-ribosylamino)methylideneamino]imidazole-4-carboxamide = 5-[(5-phospho-1-deoxy-D-ribulos-1-ylimino)methylamino]-1-(5-phospho-beta-D-ribosyl)imidazole-4-carboxamide [RHEA:15469]
Step 5 of 9: imidazole glycerol-phosphate synthase (EC 4.3.2.10). Genes: hisF (FE240_10520, A0A5J6WWI8)
  5-[(5-phospho-1-deoxy-D-ribulos-1-ylimino)methylamino]-1-(5-phospho-beta-D-ribosyl)imidazole-4-carboxamide + L-glutamine = D-erythro-1-(imidazol-4-yl)glycerol 3-phosphate + 5-amino-1-(5-phospho-beta-D-ribosyl)imidazole-4-carboxamide + L-glutamate + H(+) [RHEA:24793]
Step 5 of 9: imidazole glycerol-phosphate synthase (EC 4.3.2.10); glutaminase (EC 3.5.1.2). Genes: hisH (FE240_10510, A0A5J6WYY2)
  5-[(5-phospho-1-deoxy-D-ribulos-1-ylimino)methylamino]-1-(5-phospho-beta-D-ribosyl)imidazole-4-carboxamide + L-glutamine = D-erythro-1-(imidazol-4-yl)glycerol 3-phosphate + 5-amino-1-(5-phospho-beta-D-ribosyl)imidazole-4-carboxamide + L-glutamate + H(+) [RHEA:24793]
  L-glutamine + H2O = L-glutamate + NH4(+) [RHEA:15889]
Step 6 of 9: imidazoleglycerol-phosphate dehydratase (EC 4.2.1.19); histidinol-phosphatase (EC 3.1.3.15). Genes: hisB (FE240_10505, A0A5J6WYC3)
  D-erythro-1-(imidazol-4-yl)glycerol 3-phosphate = 3-(imidazol-4-yl)-2-oxopropyl phosphate + H2O [RHEA:11040]
  L-histidinol phosphate + H2O = L-histidinol + phosphate [RHEA:14465]
Step 7 of 9: histidinol-phosphate transaminase (EC 2.6.1.9). Genes: hisC (FE240_10500, A0A5J6WVB3)
  L-histidinol phosphate + 2-oxoglutarate = 3-(imidazol-4-yl)-2-oxopropyl phosphate + L-glutamate [RHEA:23744]
Step 9 of 9: histidinol dehydrogenase (EC 1.1.1.23). Genes: hisD (FE240_10495, A0A5J6X0G1)
  L-histidinol + 2 NAD(+) + H2O = L-histidine + 2 NADH + 3 H(+) [RHEA:20641]
